1-deoxy-D-xylulose 5-phosphate biosynthesis in Porphyromonas circumdentaria

Class: Metabolic intermediate biosynthesis. Proteins placed by automatic annotation (unreviewed entries).

Sub-pathway: 1-deoxy-D-xylulose 5-phosphate from D-glyceraldehyde 3-phosphate and pyruvate
Step 1 of 1: 1-deoxy-D-xylulose-5-phosphate synthase (EC 2.2.1.7). Genes: dxs (SAMN02745171_00764, A0A1T4MFY4)
  D-glyceraldehyde 3-phosphate + pyruvate + H(+) = 1-deoxy-D-xylulose 5-phosphate + CO2 [RHEA:12605]
